MapMan bin: Solute transport > carrier-mediated transport > MFS superfamily > anion transporter (Fabaceae-N70)
Species: Lotus japonicus
Database: MapMan bin assignment (MapMan store resource 543)
Identifier: 24.2.2.16
Parent bin: Solute transport > carrier-mediated transport > MFS superfamily

Genes assigned to this bin (31):
- lotjagi1g1v0187400
- lotjagi1g1v0110700
- lotjagi1g1v0338200
- lotjagi3g1v0074300_lc
- lotjagi2g1v0345900
- lotjagi1g1v0187600
- lotjagi2g1v0099000
- lotjagi3g1v0168600
- lotjagi5g1v0342200
- lotjagi5g1v0342000
- lotjagi1g1v0686600
- lotjagi1g1v0625000_lc
- lotjagi6g1v0106400
- lotjagi6g1v0181400
- lotjagi2g1v0229900_lc
- lotjagi6g1v0209400
- lotjagi2g1v0096900
- lotjagi6g1v0088600
- lotjagi1g1v0727300
- lotjagi1g1v0583000_lc
- lotjagi5g1v0084200
- lotjagi3g1v0006500
- lotjagi1g1v0624900
- lotjagi2g1v0099200
- lotjagi4g1v0281000
- lotjagi2g1v0099500
- lotjagi4g1v0144200
- lotjagi5g1v0342100
- lotjagi2g1v0097600
- lotjagi2g1v0380500
- lotjagi3g1v0522100
